One subsystem of EMBL GEMs Chondromyces crocatus Cm c5, a genome-scale metabolic model of Chondromyces crocatus Cm c5: 5 reactions and 7 genes.
The model file names no subsystems; reactions are grouped by the subsystem or pathway that their identifiers have in BiGG, VMH, KEGG or MetaCyc, so a group may be only a fragment of its pathway.

- ATP + Deamino-NAD+ + L-Glutamine + H2O -> AMP + L-Glutamate + H+ + NAD+ + Diphosphate in the cytosol. Nicotinate-mononucleotide adenylyltransferase (EC 6.3.5.1), encoded by WP_050431953.1 or WP_050434764.1.
- H2O + NMN -> Phosphate + N Ribosylnicotinamide C11H15N2O5 in the cytosol. Nicotinamide ribonucleotide phosphohydrolase (EC 3.1.3.5), encoded by WP_050431273.1 or WP_050432501.1 or WP_082362172.1 or WP_082362900.1.
- Phosphate + N Ribosylnicotinamide C11H15N2O5 <-> H+ + Nicotinamide + Alpha-D-Ribose 1-phosphate in the cytosol. Purine nucleoside phosphorylase (EC 2.4.2.1), encoded by WP_082363113.1.
- ATP + Nicotinate D-ribonucleoside -> ADP + H+ + Nicotinate D-ribonucleotide in the cytosol. Nicotinate D-ribonucleotide synthase (ATP) (EC 2.7.1.173), encoded by WP_050431273.1 or WP_082362172.1 or WP_082362900.1.
- H2O + Nicotinate D-ribonucleotide -> Phosphate + Nicotinate D-ribonucleoside in the cytosol. 5'-nucleotidase (EC 3.1.3.5), encoded by WP_050432501.1 or WP_082362172.1.

Subsystem: NAD Metabolism